Organism: Malus domestica
Source: MapMan bin assignment (PLAZA 5.0)

Adenylate isopentenyltransferase (7):
MD00G1084500 MD03G1267900 MD11G1288800 MD13G1040600 MD13G1182800 MD16G1041700 MD16G1183400

Phosphoribohydrolase (14):
MD03G1005300, MD03G1120500, MD04G1096700, MD05G1130400, MD08G1014400, MD08G1064800, MD10G1133300, MD11G1007900, MD11G1138900, MD12G1037500, MD12G1117700, MD14G1036500, MD15G1013800, MD15G1056800

MapMan bin: Phytohormone action > cytokinin > biosynthesis
Identifier: 11.4.1
Parent bin: Phytohormone action > cytokinin
Child terms with annotated genes: Phytohormone action > cytokinin > biosynthesis > adenylate isopentenyltransferase (7); Phytohormone action > cytokinin > biosynthesis > cytokinin phosphoribohydrolase (14)
